Organism: Marchantia polymorpha
Source: MapMan bin assignment (PLAZA 5.0)

Methionyl-tRNA formyltransferase (2):
Mapoly0147s0008, Mapoly0147s0006

Factor (2):
Mapoly0002s0117, Mapoly0085s0042

Factor (2):
Mapoly0037s0141, Mapoly0090s0068

MapMan bin: Protein biosynthesis > organelle machinery > translation initiation
Identifier: 17.7.3
Parent bin: Protein biosynthesis > organelle machinery
Child terms with annotated genes: Protein biosynthesis > organelle machinery > translation initiation > methionyl-tRNA formyltransferase (2); Protein biosynthesis > organelle machinery > translation initiation > initiation factor (IF-2) (2); Protein biosynthesis > organelle machinery > translation initiation > initiation factor (IF-3) (2)
